One subsystem of 1611836.4 (emmamglass/ProbioticsAndWomensHealth), a genome-scale metabolic model of Staphylococcus pragensis: 5 reactions and 3 genes.
The model file names no subsystems; reactions are grouped by the subsystem or pathway that their identifiers have in BiGG, VMH, KEGG or MetaCyc, so a group may be only a fragment of its pathway.
The model names genes by KEGG entries, such as sha:SH0862. These are probably homologs, not this organism's own genes.

1. Ornithine Racemase, EC 5.1.1.10, 5.1.1.12, 5.1.1.9
   Ornithine ⇌ D-Ornithine  (cytosol)
   Genes: sha:SH0862

2. D-Ornithine:2-oxoglutarate aminotransferase, EC 2.6.1.21
   D-Ornithine + 2-Oxo acid ⇌ 2-Oxo-5-aminovalerate + D-Amino acid  (cytosol)
   Genes: sha:SH1172

3. D-Arginine:2-oxoglutarate aminotransferase, EC 2.6.1.21
   D-Arginine + 2-Oxo acid ⇌ 2-Oxo-5-guanidinopentanoate + D-Amino acid  (cytosol)
   Genes: sha:SH1172

4. D-Threo-2,4-Diaminopentanoate:Nadp+ Oxidoreductase(Deaminating), EC 1.4.1.12
   2,4-Diaminopentanoate + H2O + NADP ⇌ 2-Amino-4-oxopentanoate + NADPH + NH3 + H+  (cytosol)
   Genes: mdu:MDUV_00200

5. D-threo-2,4-diaminopentanoate:NAD+ oxidoreductase (deaminating), EC 1.4.1.12
   H2O + NAD + 2,4-Diaminopentanoate ⇌ NADH + NH3 + H+ + 2-Amino-4-oxopentanoate  (cytosol)
   Genes: mdu:MDUV_00200

Subsystem: D-Arginine and D-ornithine metabolism